L-proline degradation into L-glutamate in Gemmobacter aquatilis

Class: Amino-acid degradation. Proteins placed by automatic annotation (unreviewed entries).

Sub-pathway: L-glutamate from L-proline
Step 2 of 2: L-glutamate gamma-semialdehyde dehydrogenase (EC 1.2.1.88); proline dehydrogenase (EC 1.5.5.2). Genes: SAMN04488103_1046 (A0A1H8EZ28)
  L-glutamate 5-semialdehyde + NAD(+) + H2O = L-glutamate + NADH + 2 H(+) [RHEA:30235]
  L-proline + a quinone = (S)-1-pyrroline-5-carboxylate + a quinol + H(+) [RHEA:23784]
